Organism: Mucilaginibacter pineti. Proteins placed by automatic annotation (unreviewed entries).

Sub-pathway: chorismate from D-erythrose 4-phosphate and phosphoenolpyruvate
Step 3 of 7: 3-dehydroquinate dehydratase (EC 4.2.1.10). Genes: aroQ (SAMN05216464_101353, A0A1G6TMX4)
  3-dehydroquinate = 3-dehydroshikimate + H2O [RHEA:21096]
Step 5 of 7: shikimate kinase (EC 2.7.1.71). Genes: aroK (SAMN05216464_12319, A0A1G7MU39)
  shikimate + ATP = 3-phosphoshikimate + ADP + H(+) [RHEA:13121]
Step 6 of 7: 3-phosphoshikimate 1-carboxyvinyltransferase (EC 2.5.1.19). Genes: aroA (SAMN05216464_101703, A0A1G6UMQ6)
  3-phosphoshikimate + phosphoenolpyruvate = 5-O-(1-carboxyvinyl)-3-phosphoshikimate + phosphate [RHEA:21256]
Step 7 of 7: chorismate synthase (EC 4.2.3.5). Genes: aroC (SAMN05216464_101704, A0A1G6UN13)
  5-O-(1-carboxyvinyl)-3-phosphoshikimate = chorismate + phosphate [RHEA:21020]

Pathway: chorismate biosynthesis (metabolic intermediate biosynthesis) in Mucilaginibacter pineti.
